Limonene and pinene degradation in Williamsia sp. Leaf354
Subsystem of Williamsia_sp__Leaf354_SEED_model (roschlec/phdproject), a genome-scale metabolic model of Williamsia sp. Leaf354. It holds 3 reactions and 2 genes.
The model file names no subsystems; reactions are grouped by the subsystem or pathway that their identifiers have in BiGG, VMH, KEGG or MetaCyc, so a group may be only a fragment of its pathway.

1. trans-2-Methyl-5-isopropylhexa-2,5-dienal dehydrogenase (rxn04271_c0), EC 1.2.1.-
   H2O + NAD + trans-2-Methyl-5-isopropylhexa-2,5-dienal <-> NADH + 2 H+ + trans-2-Methyl-5-isopropylhexa-2,5-dienoic acid  (cytosol_0)
   Genes: fig|1736349.4.peg.669

2. cis-2-Methyl-5-isopropylhexa-2,5-dienal dehydrogenase (rxn04270_c0), EC 1.2.1.-
   H2O + NAD + cis-2-Methyl-5-isopropylhexa-2,5-dienal <-> NADH + 2 H+ + cis-2-Methyl-5-isopropylhexa-2,5-dienoic acid  (cytosol_0)
   Genes: fig|1736349.4.peg.669

3. limonene-1,2-epoxide hydrolase (rxn04034_c0), EC 3.3.2.8
   H2O + Limonene oxide <-> Limonene-1,2-diol  (cytosol_0)
   Genes: fig|1736349.4.peg.3409

Genes: fig|1736349.4.peg.669, fig|1736349.4.peg.3409